Organism: Capsicum annuum
Source: MapMan bin assignment (PLAZA 5.0)

Genes assigned to this bin (2):
- CAN.G322.31
- CAN.G836.60

MapMan bin: RNA processing > mRNA silencing > miRNA pathway > AGO1-regulatory protein (SQN)
Identifier: 16.9.2.8
Parent bin: RNA processing > mRNA silencing > miRNA pathway
